L-methionine biosynthesis via de novo pathway in Gopherus agassizii

Class: Amino-acid biosynthesis. Proteins placed by automatic annotation (unreviewed entries).

Sub-pathway: L-methionine from L-homocysteine (MetH route)
Step 1 of 1: methionine synthase (EC 2.1.1.13). Genes: ENSGAGG00000012824.1 (A0A452I0T2)
  (6S)-5-methyl-5,6,7,8-tetrahydrofolate + L-homocysteine = (6S)-5,6,7,8-tetrahydrofolate + L-methionine [RHEA:11172]

Not placed at a step:
Other members. Genes: ENSGAGG00000000012.1 (A0A452GES1)
